Phytohormone action > jasmonic acid > biosynthesis > OPC-8:CoA oxidase (ACX1)
Cardamine hirsuta, MapMan bin assignment (PLAZA 5.0)

Identifier: 11.7.1.8
Parent bin: Phytohormone action > jasmonic acid > biosynthesis

Genes assigned to this bin (2):
- CARHR223330
- CARHR129930
